Quinolate metabolism in Nothobranchius furzeri

Class: Secondary metabolite metabolism. Proteins placed by automatic annotation (unreviewed entries).

Member: aminocarboxymuconate-semialdehyde decarboxylase (EC 4.1.1.45). Genes: ACMSD (A0A8C6P4I0)
  (2Z,4Z)-2-amino-3-carboxymuconate 6-semialdehyde + H(+) = 2-aminomuconate 6-semialdehyde + CO2 [RHEA:16557]
